N(7)-methylguanine-tRNA biosynthesis in Liquorilactobacillus mali KCTC 3596 = DSM 20444

Class: tRNA modification. Proteins placed by automatic annotation (unreviewed entries).

Member: tRNA (guanine(46)-N(7))-methyltransferase (EC 2.1.1.33). Genes: trmB (FD00_GL002444, J1F1K8)
  guanosine(46) in tRNA + S-adenosyl-L-methionine = N(7)-methylguanosine(46) in tRNA + S-adenosyl-L-homocysteine [RHEA:42708]
